L-phenylalanine degradation in Cryptosporangium aurantiacum

Class: Amino-acid degradation. Proteins placed by automatic annotation (unreviewed entries).

Other members. Genes: SAMN05443668_1011316 (A0A1M7L0U8)
